Organism: Rattus norvegicus (translated from human by orthology)
Evidence: text mining, prediction, high-throughput screens or automatic expansion of pathway diagrams; not curated as such by hand

Text-mined or predicted regulation:
1. Transcription factors without a cited paper, each regulates transcription of [this gene product]: A0A8I5ZMQ8, A6KC47, Spi1 [PAZAR, DoRothEA confidence D]; Egr1 [ENCODE-proximal, JASPAR, PAZAR, DoRothEA confidence C]; Ets1 [JASPAR, PAZAR, DoRothEA confidence C]; Kmt2b, Zfx [ReMap, DoRothEA confidence D]; Zfp263 [ENCODE-proximal]

Target: Ctdnep1
Identifier: A0A8I6GLT1